Photosynthesis > photophosphorylation > photosystem II > PS-II complex > reaction center complex > component CP47/PsbB
Oropetium thomaeum, MapMan bin assignment (PLAZA 5.0)

Identifier: 1.1.1.2.1.3
Parent bin: Photosynthesis > photophosphorylation > photosystem II > PS-II complex > reaction center complex

Genes assigned to this bin (1):
- Ot_Un168_gn40565
